L-histidine biosynthesis in Desulfoprunum benzoelyticum

Class: Amino-acid biosynthesis. Proteins placed by automatic annotation (unreviewed entries).

Sub-pathway: L-histidine from 5-phospho-alpha-D-ribose 1-diphosphate
Step 1 of 9: ATP phosphoribosyltransferase (EC 2.4.2.17). Genes: hisG (HNQ81_000325, A0A840UV72)
  1-(5-phospho-beta-D-ribosyl)-ATP + diphosphate = 5-phospho-alpha-D-ribose 1-diphosphate + ATP [RHEA:18473]
Step 3 of 9: phosphoribosyl-AMP cyclohydrolase (EC 3.5.4.19); phosphoribosyl-ATP diphosphatase (EC 3.6.1.31). Genes: hisI (HNQ81_000326, A0A840UYU7)
  1-(5-phospho-beta-D-ribosyl)-5'-AMP + H2O = 1-(5-phospho-beta-D-ribosyl)-5-[(5-phospho-beta-D-ribosylamino)methylideneamino]imidazole-4-carboxamide [RHEA:20049]
  1-(5-phospho-beta-D-ribosyl)-ATP + H2O = 1-(5-phospho-beta-D-ribosyl)-5'-AMP + diphosphate + H(+) [RHEA:22828]
Step 5 of 9: imidazole glycerol-phosphate synthase (EC 4.3.2.10); glutaminase (EC 3.5.1.2). Genes: hisH (HNQ81_000237, A0A840UYF2)
  5-[(5-phospho-1-deoxy-D-ribulos-1-ylimino)methylamino]-1-(5-phospho-beta-D-ribosyl)imidazole-4-carboxamide + L-glutamine = D-erythro-1-(imidazol-4-yl)glycerol 3-phosphate + 5-amino-1-(5-phospho-beta-D-ribosyl)imidazole-4-carboxamide + L-glutamate + H(+) [RHEA:24793]
  L-glutamine + H2O = L-glutamate + NH4(+) [RHEA:15889]
Step 6 of 9: imidazoleglycerol-phosphate dehydratase (EC 4.2.1.19). Genes: hisB (HNQ81_003250, A0A840UUX8)
  D-erythro-1-(imidazol-4-yl)glycerol 3-phosphate = 3-(imidazol-4-yl)-2-oxopropyl phosphate + H2O [RHEA:11040]
Step 7 of 9: histidinol-phosphate transaminase (EC 2.6.1.9). Genes: hisC (HNQ81_003379, A0A840UXG2)
  L-histidinol phosphate + 2-oxoglutarate = 3-(imidazol-4-yl)-2-oxopropyl phosphate + L-glutamate [RHEA:23744]
Step 8 of 9: histidinol-phosphatase (EC 3.1.3.15). Genes: HNQ81_001601 (A0A840UQ12), HNQ81_001322 (A0A840V387)
  L-histidinol phosphate + H2O = L-histidinol + phosphate [RHEA:14465]
Step 9 of 9: histidinol dehydrogenase (EC 1.1.1.23). Genes: hisD (HNQ81_002245, A0A840V454)
  L-histidinol + 2 NAD(+) + H2O = L-histidine + 2 NADH + 3 H(+) [RHEA:20641]
